Tropane, piperidine and pyridine alkaloid biosynthesis in Hamiltonella defensa subsp. Acyrthosiphon pisum (strain 5AT)
Subsystem of Path2Models BMID000000140873, a genome-scale metabolic model of Hamiltonella defensa subsp. Acyrthosiphon pisum (strain 5AT). It holds 5 reactions and 4 genes.
The model assigns no subsystems; reactions are grouped by the KEGG pathway of their KEGG reaction, so a group may be only a fragment of its pathway. Arrows are two-way because the pipeline did not curate directions.

- 2-oxoglutarate + L-phenylalanine <-> keto-phenylpyruvate + L-glutamate in the intracellular. L-Phenylalanine:2-oxoglutarate aminotransferase (EC 2.6.1.1, 2.6.1.24, 2.6.1.42, 2.6.1.5, 2.6.1.57, 2.6.1.58, 2.6.1.60, 2.6.1.7, 2.6.1.9), encoded by HDEF_RS00625 or MetaCyc_GJAB_100_MONOMER. KEGG R00694.
- pyruvate + L-phenylalanine <-> keto-phenylpyruvate + L-alanine zwitterion in the intracellular. L-phenylalanine:pyruvate aminotransferase (EC 2.6.1.58), encoded by HDEF_RS00625. KEGG R00692.
- H(+) + H2O + L-1-piperideine-6-carboxylate <-> allysine zwitterion in the intracellular. (S)-2-Amino-6-oxohexanoate hydro-lyase (spontaneous) (EC 1.4.1.18), no gene assigned. KEGG R02317.
- H2O + L-lysinium(1+) + NAD(+) <-> H(+) + NADH(2-) + NH4(+) + allysine zwitterion in the intracellular. L-Lysine:NAD+ 6-oxidoreductase (deaminating) (EC 1.4.1.18), no gene assigned. KEGG R00446.
- H(+) + L-lysinium(1+) <-> CO(2) + cadaverine in the intracellular. L-lysine carboxy-lyase (cadaverine-forming) (EC 4.1.1.18), encoded by MetaCyc_GJAB_153_MONOMER or MetaCyc_GJAB_1890_MONOMER. KEGG R00462.

Genes: HDEF_RS00625, MetaCyc_GJAB_100_MONOMER, MetaCyc_GJAB_153_MONOMER, MetaCyc_GJAB_1890_MONOMER